A KEGG organism pathway
Organism: Leptolinea sp. HRD-7 (Prokaryotes > Bacteria > Chloroflexota > Leptolinea)
Genes are placed on KEGG's reference pathway by orthology. The organism may not use every step.

[Genes]
* hrd7_02310: hypothetical protein [K03043; EC 2.7.7.6]
* hrd7_29720: hypothetical protein [K03046; EC 2.7.7.6]
* rpoA (hrd7_02000): DNA-directed RNA polymerase subunit alpha [K03040; EC 2.7.7.6]

The pathway described above: RNA polymerase - Leptolinea sp. HRD-7
KEGG pathway lek03020
Class: Genetic Information Processing > Transcription
